Clusters of the STRING functional association network
Organism: Acinetobacter gerneri

Mixed, incl. Calycin, and 5-carboxymethyl-2-hydroxymuconate isomerase: F960_03046; F960_03045; F960_03042; F960_03041; F960_03040
Mostly uncharacterized, incl. Nitrotoluene degradation, and AMP-binding, conserved site: F960_01792; F960_01791; F960_03094; F960_03093; F960_02536; F960_02537; F960_02538; F960_02539; F960_02540; F960_00220; F960_00218; F960_02994; F960_04164; F960_04166; F960_04167; F960_02573; F960_02574; F960_00829; F960_00671; F960_00670; F960_02939; F960_02940; F960_02941; F960_02943; F960_02944; F960_02094; F960_02095; F960_02096; F960_02097; F960_01597; F960_02438
Mixed, incl. DNA-binding HTH domain, TetR-type, and Acyl-coenzyme A thioesterase 13: F960_01792; F960_01791; F960_00220; F960_00218; F960_02573; F960_02574; F960_00671; F960_00670; F960_02939; F960_02940; F960_02941; F960_02943; F960_02944; F960_02094; F960_02095; F960_02096; F960_02097
Mostly uncharacterized, incl. Acyl-coenzyme A thioesterase 13, and SGNH hydrolase-type esterase domain: F960_02573; F960_02574; F960_02939; F960_02940; F960_02941; F960_02943; F960_02944; F960_02094; F960_02095; F960_02096; F960_02097
Mixed, incl. Acyl-coenzyme A thioesterase 13, and Fatty acid ligase activity: F960_02573; F960_02574; F960_02094; F960_02095; F960_02096; F960_02097
Mixed, incl. SGNH hydrolase-type esterase domain, and Transcription regulator PadR, N-terminal: F960_02939; F960_02940; F960_02941; F960_02943; F960_02944
Mixed, incl. Tetracyclin repressor-like, C-terminal domain, and Cation efflux family: F960_01792; F960_01791; F960_00220; F960_00218; F960_00671; F960_00670
Mixed, incl. Nitrotoluene degradation, and HMG-CoA lyase: F960_03094; F960_03093; F960_02536; F960_02537; F960_02538; F960_02539; F960_02540; F960_02994; F960_04164; F960_04166; F960_04167; F960_00829; F960_01597; F960_02438
Mixed, incl. Nitrotoluene degradation, and Glutathione peroxidase activity: F960_03094; F960_03093; F960_00829; F960_01597; F960_02438
Mixed, incl. HMG-CoA lyase, and CoA-transferase family III: F960_02536; F960_02537; F960_02538; F960_02539; F960_02540
Mixed, incl. Zinc-binding dehydrogenase, and Class I-like SAM-dependent O-methyltransferase: F960_01797; F960_01796; F960_01855; F960_00181; F960_04118; F960_04117; F960_00227; F960_00226; F960_00225; F960_03254; F960_03253; F960_03252; F960_00657; F960_00656; F960_00655; F960_02272; F960_02825; F960_02826
Mixed, incl. Zinc-binding dehydrogenase, and Epoxide hydrolase-like: F960_00181; F960_00227; F960_00226; F960_00225; F960_00657; F960_00656; F960_00655
Mixed, incl. Class I-like SAM-dependent O-methyltransferase, and Peptidase M15A, C-terminal: F960_01797; F960_01796; F960_01855; F960_03254; F960_03253; F960_03252; F960_02272
Ribosomal protein: rpsP; rpsB; rpsU; rpsR; rpsT
Mixed, incl. Nitrogen metabolism, and UspA: F960_00050; F960_00051; F960_01691; F960_02754; F960_02753; F960_02752; F960_02751; F960_02749; F960_02748; sstT; F960_02746; F960_02745; F960_01341; F960_03260; F960_00672; F960_02792; F960_00891; F960_00869
STAS domain, and UspA: F960_00050; F960_00051; F960_02746; F960_01341; F960_03260; F960_00891
Mixed, incl. Threonine transport, and Mechanosensitive ion channel: F960_02751; F960_02749; F960_02748; sstT; F960_02745
Mostly uncharacterized, incl. Cell outer membrane, and Hydrolase activity, acting on glycosyl bonds: F960_02017; F960_03923; F960_01631; F960_02030; F960_01676; F960_03091; F960_03071; F960_04229; F960_04136; F960_03606; F960_02508; F960_02520; F960_01997; F960_01735; F960_03009; F960_03008; F960_01447; F960_01446; F960_01445; F960_01444; F960_02552; F960_03127; F960_00685; F960_00674; F960_00673; F960_03827; F960_01584; F960_01556; F960_01555; F960_01004; lptD; F960_00699; F960_00753; F960_04017; murI; F960_04019; F960_00370; F960_00369; F960_04046; F960_04055; F960_04056; F960_04057; F960_04059; lptE; F960_02705; F960_02695; F960_03454; F960_00899; F960_00892; F960_00532; F960_00480; F960_00479; F960_02480
Mostly uncharacterized, incl. Cell outer membrane, and SPOR domain: F960_02017; F960_03923; F960_01631; F960_02030; F960_01676; F960_03091; F960_04229; F960_04136; F960_03606; F960_02520; F960_01997; F960_01735; F960_03009; F960_03008; F960_01447; F960_01446; F960_01445; F960_01444; F960_02552; F960_03127; F960_00685; F960_00674; F960_00673; F960_03827; F960_01584; F960_01556; F960_01555; F960_01004; lptD; F960_00699; F960_00753; F960_04017; murI; F960_04019; F960_04046; F960_04055; F960_04056; F960_04057; F960_04059; lptE; F960_02705; F960_02695; F960_00899; F960_00892; F960_00532; F960_00480; F960_00479; F960_02480
Mixed, incl. Cell outer membrane, and SPOR domain: F960_02017; F960_03923; F960_01631; F960_02030; F960_01676; F960_04229; F960_04136; F960_03606; F960_01997; F960_01735; F960_03009; F960_03008; F960_01447; F960_01446; F960_01445; F960_01444; F960_03127; F960_00685; F960_00674; F960_00673; F960_01584; F960_01556; F960_01555; F960_01004; lptD; F960_00699; F960_00753; F960_04046; F960_04055; F960_04056; F960_04057; F960_04059; lptE; F960_02695; F960_00899; F960_00892; F960_00532; F960_00480; F960_00479; F960_02480
Mostly uncharacterized, incl. SPOR domain, and TAM protein secretion complex: F960_02017; F960_03923; F960_01631; F960_02030; F960_01676; F960_04229; F960_04136; F960_03606; F960_01997; F960_01735; F960_03009; F960_03008; F960_01444; F960_03127; F960_00685; F960_00674; F960_00673; F960_01584; F960_01556; F960_01555; F960_01004; lptD; F960_00699; F960_00753; F960_04046; F960_04059; lptE; F960_02695; F960_00899; F960_00892; F960_00532; F960_00480; F960_00479; F960_02480
Mostly uncharacterized, incl. SPOR domain, and TAM protein secretion complex: F960_02017; F960_02030; F960_01676; F960_04229; F960_03606; F960_01997; F960_01735; F960_03009; F960_03008; F960_01444; F960_03127; F960_00685; F960_01584; F960_01556; F960_01555; F960_01004; lptD; F960_00753; F960_04046; lptE; F960_02695; F960_00892; F960_00532; F960_00480; F960_02480
Mixed, incl. SPOR domain, and TAM protein secretion complex: F960_02017; F960_04229; F960_03606; F960_01997; F960_01735; F960_03127; F960_01584; F960_01556; F960_01555; F960_01004; lptD; F960_00753; F960_04046; lptE; F960_02695; F960_00892; F960_00532; F960_00480; F960_02480
Mostly uncharacterized, incl. SPOR domain, and EcsC protein: F960_02017; F960_04229; F960_03606; F960_01997; F960_01735; F960_01584; F960_00753; F960_04046; F960_02695; F960_00892; F960_00532; F960_00480; F960_02480
Mixed, incl. SPOR domain, and RDD family: F960_01997; F960_01584; F960_04046; F960_00892; F960_02480
Mixed, incl. EcsC protein, and SCP2 sterol-binding domain superfamily: F960_02017; F960_04229; F960_03606; F960_01735; F960_00532; F960_00480
Mixed, incl. DUF218 domain, and Serine aminopeptidase, S33: F960_02030; F960_01676; F960_03009; F960_03008; F960_00685
Mixed, incl. Fatty acid hydroxylase, and Other glycan degradation: F960_03923; F960_01631; F960_04136; F960_00699; F960_04059; F960_00899; F960_00479
Mixed, incl. Base-excision repair, AP site formation, and Nitrogen regulatory PII-like, alpha/beta: F960_03091; F960_02520; F960_02552; F960_03827; F960_02705
Mixed, incl. WYL domain, and Mechanosensitive ion channel MscS, C-terminal: F960_03071; F960_02508; F960_00370; F960_00369; F960_03454
Mixed, incl. Response to zinc ion, and GntR, C-terminal: F960_03208; F960_02155; F960_01774; F960_00994; znuC; F960_00992; F960_00991; F960_00990; F960_00692; nfuA; F960_03398; F960_03396; F960_00477
Mixed, incl. YgfB-like, and Tail specific protease: F960_02155; F960_01774; F960_00990; F960_00692; nfuA; F960_00477
Mixed, incl. Peptidase C39, bacteriocin processing, and Outer membrane protein transport protein (OMPP1/FadL/TodX): F960_01990; F960_01989; F960_01988; F960_01987; F960_01986
Mixed, incl. MatE, and Cell-cell signaling: F960_04213; F960_04214; F960_04215; F960_04216; F960_04217
Mixed, incl. Pilin-like, and TatD related DNase: F960_01489; tadA; F960_01491; ung; F960_01494; F960_01495; F960_01496; F960_01497; F960_01498; F960_01499
Pilin-like: F960_01494; F960_01495; F960_01496; F960_01497; F960_01498
Mixed, incl. ATP-cone domain, and Regulation of nitrogen utilization: F960_03817; F960_03818; nrdR; F960_03821; F960_03822
Mostly uncharacterized, incl. Outer membrane protein, OmpW, and Outer membrane porin, bacterial: F960_01280; F960_03022; F960_03023; F960_01629; F960_01622; F960_01875; F960_01874; F960_01873; F960_01871; F960_01869; F960_01868; F960_01867; F960_00594; F960_04300; F960_03900; F960_03899; F960_02762; F960_03055; F960_03600; F960_02522; F960_02523; F960_02525; F960_02526; F960_01730; F960_02987; F960_01183; F960_01145; F960_02595; F960_02603; F960_00779; F960_00636; F960_02791; F960_01534; F960_00729; F960_03564; F960_03585; F960_02700; F960_03476; F960_03471; F960_03645; F960_03668; F960_03686; F960_03687; F960_00460; F960_00459; F960_00458; F960_02440; F960_02413
Mostly uncharacterized, incl. Outer membrane protein, OmpW, and Outer membrane porin, bacterial: F960_01280; F960_03022; F960_03023; F960_01629; F960_01622; F960_01875; F960_01874; F960_01873; F960_01871; F960_01869; F960_01868; F960_01867; F960_00594; F960_04300; F960_03900; F960_03899; F960_02762; F960_03055; F960_03600; F960_01730; F960_02987; F960_01183; F960_02595; F960_02603; F960_00779; F960_02791; F960_01534; F960_00729; F960_03564; F960_03585; F960_02700; F960_03476; F960_03471; F960_03645; F960_03668; F960_03686; F960_03687; F960_00460; F960_00459; F960_00458; F960_02440; F960_02413
Mixed, incl. Outer membrane protein, OmpW, and Pore complex: F960_01280; F960_03022; F960_03023; F960_01629; F960_00594; F960_04300; F960_02762; F960_03055; F960_03600; F960_01730; F960_01183; F960_02603; F960_00779; F960_02791; F960_01534; F960_00729; F960_02700; F960_03476; F960_03645; F960_03668; F960_03686; F960_03687; F960_00460; F960_00459; F960_00458; F960_02440; F960_02413
